Type IVB secretion/DNA transfer system in Alkalimarinus coralli SCSIO 12638

Genome GCF_023650495.1 (Gammaproteobacteria); 1 of 7 orthologous groups present.

- DotG, Type IVB secretion/DNA transfer system protein DotG/IcmE, contains pentapeptide repeats (COG1357): MY524_RS13990 (WP_250656498.1, 115 aa), MY524_RS20590 (WP_250657725.1, 379 aa)
Not found in this genome: DotC (COG6034), DotD (COG6035), DotE (COG6036), DotF (COG6037), DotH (COG6038), DotN (COG6039)
